Organism: Kangiella koreensis DSM 16069. Proteins placed by automatic annotation (unreviewed entries).

Sub-pathway: S-adenosyl-L-methionine from L-methionine
Step 1 of 1: methionine adenosyltransferase (EC 2.5.1.6). Genes: metK (Kkor_0237, C7R7A9)
  L-methionine + ATP + H2O = S-adenosyl-L-methionine + phosphate + diphosphate [RHEA:21080]

Pathway: S-adenosyl-L-methionine biosynthesis (amino-acid biosynthesis) in Kangiella koreensis DSM 16069.
